# Fatty acid biosynthesis - Pseudomonas lurida
KEGG pathway pfx00061
Organism: Pseudomonas lurida (Prokaryotes > Bacteria > other Gammaproteobacteria > Pseudomonas)
Genes are placed on KEGG's reference pathway by orthology. The organism may not use every step.
Class: Metabolism > Lipid metabolism

## Fatty acid biosynthesis, elongation (module M00083, complete in this genome)
1. Acetyl-[acyl-carrier protein] + Malonyl-[acyl-carrier protein] => Acetoacetyl-[acp]. Acetyl-[acyl-carrier protein] + Malonyl-[acyl-carrier protein] <=> Acetoacetyl-[acp] + CO2 + Acyl-carrier protein (R04355, EC 2.3.1.179, 2.3.1.41). Catalysed by 3-oxoacyl-[acyl-carrier-protein] synthase I: A7318_01425, A7318_08155; 3-oxoacyl-[acyl-carrier-protein] synthase II: A7318_01440, A7318_20370.
2. Acetoacetyl-[acp] <=> (3R)-3-Hydroxybutanoyl-[acyl-carrier protein]. (3R)-3-Hydroxybutanoyl-[acyl-carrier protein] + NADP+ <=> Acetoacetyl-[acp] + NADPH + H+ (R04533, EC 1.1.1.100). Catalysed by 3-oxoacyl-[acyl-carrier protein] reductase: A7318_01435, A7318_01795, A7318_04705, A7318_04710, A7318_08940, A7318_14575, A7318_19915, fabG (A7318_20380).
3. (3R)-3-Hydroxybutanoyl-[acyl-carrier protein] <=> But-2-enoyl-[acyl-carrier protein]. (3R)-3-Hydroxybutanoyl-[acyl-carrier protein] <=> But-2-enoyl-[acyl-carrier protein] + H2O (R04428, EC 4.2.1.59). Catalysed by 3-hydroxyacyl-[acyl-carrier protein] dehydratase / trans-2-decenoyl-[acyl-carrier protein] isomerase: A7318_08160; 3-hydroxyacyl-[acyl-carrier-protein] dehydratase: A7318_05630.
4. But-2-enoyl-[acyl-carrier protein] <=> Butyryl-[acp]. Butyryl-[acp] + NAD+ <=> But-2-enoyl-[acyl-carrier protein] + NADH + H+ (R04429, EC 1.3.1.9). Catalysed by enoyl-[acyl-carrier protein] reductase / trans-2-enoyl-CoA reductase (NAD+): A7318_07140.
5. Butyryl-[acp] + Malonyl-[acyl-carrier protein] => 3-Oxohexanoyl-[acp]. Butyryl-[acp] + Malonyl-[acyl-carrier protein] <=> 3-Oxohexanoyl-[acp] + CO2 + Acyl-carrier protein (R04952, EC 2.3.1.179, 2.3.1.41). Catalysed by 3-oxoacyl-[acyl-carrier-protein] synthase I: A7318_01425, A7318_08155; 3-oxoacyl-[acyl-carrier-protein] synthase II: A7318_01440, A7318_20370.
6. 3-Oxohexanoyl-[acp] <=> (3R)-3-Hydroxyhexanoyl-[acyl-carrier protein]. (3R)-3-Hydroxyhexanoyl-[acyl-carrier protein] + NADP+ <=> 3-Oxohexanoyl-[acp] + NADPH + H+ (R04953, EC 1.1.1.100). Catalysed by 3-oxoacyl-[acyl-carrier protein] reductase: A7318_01435, A7318_01795, A7318_04705, A7318_04710, A7318_08940, A7318_14575, A7318_19915, fabG.
7. (3R)-3-Hydroxyhexanoyl-[acyl-carrier protein] <=> trans-Hex-2-enoyl-[acp]. (3R)-3-Hydroxyhexanoyl-[acyl-carrier protein] <=> trans-Hex-2-enoyl-[acp] + H2O (R04954, EC 4.2.1.59). Catalysed by 3-hydroxyacyl-[acyl-carrier protein] dehydratase / trans-2-decenoyl-[acyl-carrier protein] isomerase: A7318_08160; 3-hydroxyacyl-[acyl-carrier-protein] dehydratase: A7318_05630.
8. trans-Hex-2-enoyl-[acp] <=> Hexanoyl-[acp]. Hexanoyl-[acp] + NAD+ <=> trans-Hex-2-enoyl-[acp] + NADH + H+ (R04955, EC 1.3.1.9). Catalysed by enoyl-[acyl-carrier protein] reductase / trans-2-enoyl-CoA reductase (NAD+): A7318_07140.
9. Hexanoyl-[acp] + Malonyl-[acyl-carrier protein] => 3-Oxooctanoyl-[acp]. Hexanoyl-[acp] + Malonyl-[acyl-carrier protein] <=> 3-Oxooctanoyl-[acp] + CO2 + Acyl-carrier protein (R04957, EC 2.3.1.179, 2.3.1.41). Catalysed by 3-oxoacyl-[acyl-carrier-protein] synthase I: A7318_01425, A7318_08155; 3-oxoacyl-[acyl-carrier-protein] synthase II: A7318_01440, A7318_20370.
10. 3-Oxooctanoyl-[acp] <=> (3R)-3-Hydroxyoctanoyl-[acyl-carrier protein]. (3R)-3-Hydroxyoctanoyl-[acyl-carrier protein] + NADP+ <=> 3-Oxooctanoyl-[acp] + NADPH + H+ (R04536, EC 1.1.1.100). Catalysed by 3-oxoacyl-[acyl-carrier protein] reductase: A7318_01435, A7318_01795, A7318_04705, A7318_04710, A7318_08940, A7318_14575, A7318_19915, fabG.
11. (3R)-3-Hydroxyoctanoyl-[acyl-carrier protein] <=> trans-Oct-2-enoyl-[acp]. (3R)-3-Hydroxyoctanoyl-[acyl-carrier protein] <=> trans-Oct-2-enoyl-[acp] + H2O (R04537, EC 4.2.1.59). Catalysed by 3-hydroxyacyl-[acyl-carrier protein] dehydratase / trans-2-decenoyl-[acyl-carrier protein] isomerase: A7318_08160; 3-hydroxyacyl-[acyl-carrier-protein] dehydratase: A7318_05630.
12. trans-Oct-2-enoyl-[acp] <=> Octanoyl-[acp]. Octanoyl-[acp] + NAD+ <=> trans-Oct-2-enoyl-[acp] + NADH + H+ (R04958, EC 1.3.1.9). Catalysed by enoyl-[acyl-carrier protein] reductase / trans-2-enoyl-CoA reductase (NAD+): A7318_07140.
13. Octanoyl-[acp] + Malonyl-[acyl-carrier protein] => 3-Oxodecanoyl-[acp]. Octanoyl-[acp] + Malonyl-[acyl-carrier protein] <=> 3-Oxodecanoyl-[acp] + CO2 + Acyl-carrier protein (R04960, EC 2.3.1.179, 2.3.1.41). Catalysed by 3-oxoacyl-[acyl-carrier-protein] synthase I: A7318_01425, A7318_08155; 3-oxoacyl-[acyl-carrier-protein] synthase II: A7318_01440, A7318_20370.
14. 3-Oxodecanoyl-[acp] <=> (3R)-3-Hydroxydecanoyl-[acyl-carrier protein]. (3R)-3-Hydroxydecanoyl-[acyl-carrier protein] + NADP+ <=> 3-Oxodecanoyl-[acp] + NADPH (R04534, EC 1.1.1.100). Catalysed by 3-oxoacyl-[acyl-carrier protein] reductase: A7318_01435, A7318_01795, A7318_04705, A7318_04710, A7318_08940, A7318_14575, A7318_19915, fabG.
15. (3R)-3-Hydroxydecanoyl-[acyl-carrier protein] <=> trans-Dec-2-enoyl-[acp]. (3R)-3-Hydroxydecanoyl-[acyl-carrier protein] <=> trans-Dec-2-enoyl-[acp] + H2O (R04535, EC 4.2.1.59). Catalysed by 3-hydroxyacyl-[acyl-carrier protein] dehydratase / trans-2-decenoyl-[acyl-carrier protein] isomerase: A7318_08160; 3-hydroxyacyl-[acyl-carrier-protein] dehydratase: A7318_05630.
16. trans-Dec-2-enoyl-[acp] <=> Decanoyl-[acp]. Decanoyl-[acp] + NAD+ <=> trans-Dec-2-enoyl-[acp] + NADH + H+ (R04961, EC 1.3.1.9). Catalysed by enoyl-[acyl-carrier protein] reductase / trans-2-enoyl-CoA reductase (NAD+): A7318_07140.
17. Decanoyl-[acp] + Malonyl-[acyl-carrier protein] => 3-Oxododecanoyl-[acp]. Decanoyl-[acp] + Malonyl-[acyl-carrier protein] <=> 3-Oxododecanoyl-[acp] + CO2 + Acyl-carrier protein (R04963, EC 2.3.1.179, 2.3.1.41). Catalysed by 3-oxoacyl-[acyl-carrier-protein] synthase I: A7318_01425, A7318_08155; 3-oxoacyl-[acyl-carrier-protein] synthase II: A7318_01440, A7318_20370.
18. 3-Oxododecanoyl-[acp] <=> (3R)-3-Hydroxydodecanoyl-[acyl-carrier protein]. (3R)-3-Hydroxydodecanoyl-[acyl-carrier protein] + NADP+ <=> 3-Oxododecanoyl-[acp] + NADPH + H+ (R04964, EC 1.1.1.100). Catalysed by 3-oxoacyl-[acyl-carrier protein] reductase: A7318_01435, A7318_01795, A7318_04705, A7318_04710, A7318_08940, A7318_14575, A7318_19915, fabG.
19. (3R)-3-Hydroxydodecanoyl-[acyl-carrier protein] <=> trans-Dodec-2-enoyl-[acp]. (3R)-3-Hydroxydodecanoyl-[acyl-carrier protein] <=> trans-Dodec-2-enoyl-[acp] + H2O (R04965, EC 4.2.1.59). Catalysed by 3-hydroxyacyl-[acyl-carrier protein] dehydratase / trans-2-decenoyl-[acyl-carrier protein] isomerase: A7318_08160; 3-hydroxyacyl-[acyl-carrier-protein] dehydratase: A7318_05630.
20. trans-Dodec-2-enoyl-[acp] <=> Dodecanoyl-[acyl-carrier protein]. Dodecanoyl-[acyl-carrier protein] + NAD+ <=> trans-Dodec-2-enoyl-[acp] + NADH + H+ (R04724, EC 1.3.1.9). Catalysed by enoyl-[acyl-carrier protein] reductase / trans-2-enoyl-CoA reductase (NAD+): A7318_07140.
21. Dodecanoyl-[acyl-carrier protein] + Malonyl-[acyl-carrier protein] => 3-Oxotetradecanoyl-[acp]. Dodecanoyl-[acyl-carrier protein] + Malonyl-[acyl-carrier protein] <=> 3-Oxotetradecanoyl-[acp] + CO2 + Acyl-carrier protein (R04726, EC 2.3.1.179, 2.3.1.41). Catalysed by 3-oxoacyl-[acyl-carrier-protein] synthase I: A7318_01425, A7318_08155; 3-oxoacyl-[acyl-carrier-protein] synthase II: A7318_01440, A7318_20370.
22. 3-Oxotetradecanoyl-[acp] <=> (3R)-3-Hydroxytetradecanoyl-[acyl-carrier protein]. (3R)-3-Hydroxytetradecanoyl-[acyl-carrier protein] + NADP+ <=> 3-Oxotetradecanoyl-[acp] + NADPH + H+ (R04566, EC 1.1.1.100). Catalysed by 3-oxoacyl-[acyl-carrier protein] reductase: A7318_01435, A7318_01795, A7318_04705, A7318_04710, A7318_08940, A7318_14575, A7318_19915, fabG.
23. (3R)-3-Hydroxytetradecanoyl-[acyl-carrier protein] <=> trans-Tetradec-2-enoyl-[acp]. (3R)-3-Hydroxytetradecanoyl-[acyl-carrier protein] <=> trans-Tetradec-2-enoyl-[acp] + H2O (R04568, EC 4.2.1.59). Catalysed by 3-hydroxyacyl-[acyl-carrier protein] dehydratase / trans-2-decenoyl-[acyl-carrier protein] isomerase: A7318_08160; 3-hydroxyacyl-[acyl-carrier-protein] dehydratase: A7318_05630.
24. trans-Tetradec-2-enoyl-[acp] <=> Tetradecanoyl-[acp]. Tetradecanoyl-[acp] + NAD+ <=> trans-Tetradec-2-enoyl-[acp] + NADH + H+ (R04966, EC 1.3.1.9). Catalysed by enoyl-[acyl-carrier protein] reductase / trans-2-enoyl-CoA reductase (NAD+): A7318_07140.
25. Tetradecanoyl-[acp] + Malonyl-[acyl-carrier protein] => 3-Oxohexadecanoyl-[acp]. Tetradecanoyl-[acp] + Malonyl-[acyl-carrier protein] <=> 3-Oxohexadecanoyl-[acp] + CO2 + Acyl-carrier protein (R04968, EC 2.3.1.179, 2.3.1.41). Catalysed by 3-oxoacyl-[acyl-carrier-protein] synthase I: A7318_01425, A7318_08155; 3-oxoacyl-[acyl-carrier-protein] synthase II: A7318_01440, A7318_20370.
26. 3-Oxohexadecanoyl-[acp] <=> (3R)-3-Hydroxypalmitoyl-[acyl-carrier protein]. (3R)-3-Hydroxypalmitoyl-[acyl-carrier protein] + NADP+ <=> 3-Oxohexadecanoyl-[acp] + NADPH + H+ (R04543, EC 1.1.1.100). Catalysed by 3-oxoacyl-[acyl-carrier protein] reductase: A7318_01435, A7318_01795, A7318_04705, A7318_04710, A7318_08940, A7318_14575, A7318_19915, fabG.
27. (3R)-3-Hydroxypalmitoyl-[acyl-carrier protein] <=> trans-Hexadec-2-enoyl-[acp]. (3R)-3-Hydroxypalmitoyl-[acyl-carrier protein] <=> trans-Hexadec-2-enoyl-[acp] + H2O (R04544, EC 4.2.1.59). Catalysed by 3-hydroxyacyl-[acyl-carrier protein] dehydratase / trans-2-decenoyl-[acyl-carrier protein] isomerase: A7318_08160; 3-hydroxyacyl-[acyl-carrier-protein] dehydratase: A7318_05630.
28. trans-Hexadec-2-enoyl-[acp] <=> Hexadecanoyl-[acp]. Hexadecanoyl-[acp] + NAD+ <=> trans-Hexadec-2-enoyl-[acp] + NADH + H+ (R04969, EC 1.3.1.9). Catalysed by enoyl-[acyl-carrier protein] reductase / trans-2-enoyl-CoA reductase (NAD+): A7318_07140.

## Fatty acid biosynthesis, initiation (module M00082, complete in this genome)
1. Acetyl-CoA <=> Malonyl-CoA. ATP + Acetyl-CoA + HCO3- <=> ADP + Orthophosphate + Malonyl-CoA (R00742, EC 6.4.1.2). Catalysed by acetyl-CoA carboxylase, biotin carboxylase subunit: A7318_01975; acetyl-CoA carboxylase carboxyl transferase subunit alpha: A7318_05655; acetyl-CoA carboxylase carboxyl transferase subunit beta: A7318_17730; acetyl-CoA carboxylase biotin carboxyl carrier protein: A7318_01970.
2. Malonyl-CoA => Malonyl-[acyl-carrier protein]. Malonyl-CoA + Acyl-carrier protein <=> CoA + Malonyl-[acyl-carrier protein] (R01626, EC 2.3.1.39). Catalysed by [acyl-carrier-protein] S-malonyltransferase: A7318_20385.
3. From the substrate of step 1: Acetyl-CoA => Acetyl-[acyl-carrier protein]. Reaction R01624. No gene is listed for this step.
4. Acetyl-[acyl-carrier protein] + Malonyl-[acyl-carrier protein] => Acetoacetyl-[acp]. Reaction R04355 (A7318_01425, A7318_08155, A7318_01440, A7318_20370), as in step 1 of module M00083.
Alternative to steps 3-4: Acetyl-CoA + Malonyl-[acyl-carrier protein] => Acetoacetyl-[acp]. Acetyl-CoA + Malonyl-[acyl-carrier protein] <=> Acetoacetyl-[acp] + CoA + CO2 (R10707, EC 2.3.1.180). Catalysed by 3-oxoacyl-[acyl-carrier-protein] synthase III: A7318_18970.

## Further reactions
Hexadecanoic acid => Palmitoyl-CoA. ATP + Hexadecanoic acid + CoA <=> AMP + Palmitoyl-CoA + Diphosphate (R01280, EC 6.2.1.3). Catalysed by long-chain-fatty-acid---CoA ligase: A7318_08195, A7318_14590, A7318_21045, A7318_21050.
Acyl-[acyl-carrier protein] + Malonyl-[acyl-carrier protein] => 3-Oxoacyl-[acyl-carrier protein]. Acyl-[acyl-carrier protein] + Malonyl-[acyl-carrier protein] <=> 3-Oxoacyl-[acyl-carrier protein] + CO2 + Acyl-carrier protein (R02768, EC 2.3.1.179, 2.3.1.41). Catalysed by 3-oxoacyl-[acyl-carrier-protein] synthase I: A7318_01425, A7318_08155; 3-oxoacyl-[acyl-carrier-protein] synthase II: A7318_01440, A7318_20370.
3-Oxoacyl-[acyl-carrier protein] <=> (3R)-3-Hydroxyacyl-[acyl-carrier protein]. (3R)-3-Hydroxyacyl-[acyl-carrier protein] + NADP+ <=> 3-Oxoacyl-[acyl-carrier protein] + NADPH + H+ (R02767, EC 1.1.1.100). Catalysed by 3-oxoacyl-[acyl-carrier protein] reductase: A7318_01435, A7318_01795, A7318_04705, A7318_04710, A7318_08940, A7318_14575, A7318_19915, fabG.
(3R)-3-Hydroxyacyl-[acyl-carrier protein] <=> trans-2,3-Dehydroacyl-[acyl-carrier protein]. (3R)-3-Hydroxyacyl-[acyl-carrier protein] <=> trans-2,3-Dehydroacyl-[acyl-carrier protein] + H2O (R10208, EC 4.2.1.59). Catalysed by 3-hydroxyacyl-[acyl-carrier protein] dehydratase / trans-2-decenoyl-[acyl-carrier protein] isomerase: A7318_08160; 3-hydroxyacyl-[acyl-carrier-protein] dehydratase: A7318_05630.
trans-2,3-Dehydroacyl-[acyl-carrier protein] <=> Acyl-[acyl-carrier protein]. Acyl-[acyl-carrier protein] + NAD+ <=> trans-2,3-Dehydroacyl-[acyl-carrier protein] + NADH + H+ (R01403, EC 1.3.1.9). Catalysed by enoyl-[acyl-carrier protein] reductase / trans-2-enoyl-CoA reductase (NAD+): A7318_07140.
Hexadecanoyl-[acp] + Malonyl-[acyl-carrier protein] => 3-Oxostearoyl-[acp]. Hexadecanoyl-[acp] + Malonyl-[acyl-carrier protein] <=> 3-Oxostearoyl-[acp] + Acyl-carrier protein + CO2 (R07762, EC 2.3.1.179, 2.3.1.41). Catalysed by 3-oxoacyl-[acyl-carrier-protein] synthase I: A7318_01425, A7318_08155; 3-oxoacyl-[acyl-carrier-protein] synthase II: A7318_01440, A7318_20370.
3-Oxostearoyl-[acp] <=> (3R)-3-Hydroxyoctadecanoyl-[acyl-carrier protein]. 3-Oxostearoyl-[acp] + NADPH + H+ <=> (3R)-3-Hydroxyoctadecanoyl-[acyl-carrier protein] + NADP+ (R07763, EC 1.1.1.100). Catalysed by 3-oxoacyl-[acyl-carrier protein] reductase: A7318_01435, A7318_01795, A7318_04705, A7318_04710, A7318_08940, A7318_14575, A7318_19915, fabG.
(3R)-3-Hydroxyoctadecanoyl-[acyl-carrier protein] <=> (2E)-Octadecenoyl-[acp]. (3R)-3-Hydroxyoctadecanoyl-[acyl-carrier protein] <=> (2E)-Octadecenoyl-[acp] + H2O (R07764, EC 2.3.1.-, 4.2.1.-). Catalysed by 3-hydroxyacyl-[acyl-carrier-protein] dehydratase: A7318_05630.
trans-Dec-2-enoyl-[acp] <=> cis-Dec-3-enoyl-[acp] (R07639, EC 5.3.3.14). Catalysed by 3-hydroxyacyl-[acyl-carrier protein] dehydratase / trans-2-decenoyl-[acyl-carrier protein] isomerase: A7318_08160.
Long-chain fatty acid => Long-chain acyl-CoA. ATP + Long-chain fatty acid + CoA <=> AMP + Diphosphate + Long-chain acyl-CoA (R00390, EC 6.2.1.3). Catalysed by long-chain-fatty-acid---CoA ligase: A7318_08195, A7318_14590, A7318_21045, A7318_21050.

## Other genes on the map
A7318_01360: acyl carrier protein [K02078]
A7318_01365: acyl carrier protein [K02078]
A7318_08425: acyl carrier protein [K02078]
A7318_20375: acyl carrier protein [K02078]

## Modules complete in this genome
beta-Oxidation, acyl-CoA synthesis (M00086)
Fatty acid biosynthesis, initiation (M00082)
Fatty acid biosynthesis, elongation (M00083)
